methylglyoxal degradation I

Organism: Zea mays Il14H
Source: MaizeGDB_E2P2_Il14H E2P2 pathway table (computationally predicted pathway/genome database)

Steps:
1. methylglyoxal + glutathione => (R)-S-lactoylglutathione (EC 4.4.1.5; GLYOXI-RXN)
   enzyme: lactoylglutathione lyase, encoded by Zm00028ab033410, Zm00028ab053400, Zm00028ab067470, Zm00028ab087910, Zm00028ab111570, Zm00028ab244280, Zm00028ab292030, Zm00028ab375620, Zm00028ab424440
   follows step 2
2. (R)-S-lactoylglutathione + H2O => H+ + glutathione + (R)-lactate (EC 3.1.2.6; GLYOXII-RXN)
   enzyme: hydroxyacylglutathione hydrolase, encoded by Zm00028ab016280, Zm00028ab128010, Zm00028ab327170
3. a ubiquinone + (R)-lactate [in] => a ubiquinol + pyruvate [in] (EC 1.1.5.12; DLACTDEHYDROGFAD-RXN; location: inner membrane (sensu Gram-negative Bacteria))
   enzyme: D-lactate dehydrogenase (quinone), encoded by Zm00028ab119670

Genes (13): Zm00028ab033410, Zm00028ab053400, Zm00028ab067470, Zm00028ab087910, Zm00028ab111570, Zm00028ab244280, Zm00028ab292030, Zm00028ab375620, Zm00028ab424440, Zm00028ab016280, Zm00028ab128010, Zm00028ab327170, Zm00028ab119670

Identifier: PWY-5386
Pathway class: Methylglyoxal Detoxification
Linked pathways: pyruvate -> pyruvate decarboxylation to acetyl CoA; methylglyoxal -> L-threonine degradation III (to methylglyoxal)
Evidence in the reference record: experimental

Summary (from the reference record of this pathway):
General Information: The glyoxalase system consists of two enzymes, lactoylglutathione lyase (glyoxalase I, EC 4.4.1.5) and hydroxyacylglutathione hydrolase (glyoxalase II, EC 3.1.2.6) that act coordinately to convert a variety of α-keto aldehydes into hydroxyacids in the presence of glutathione. Glyoxalase I, a Zn(II) or Ni(II) metalloprotein, is capable of forming (2-hydroxyacyl)-glutathione from a variety of α-ketoaldehydes in the presence of glutathione. These glutathione thiolesters are then hydrolyzed by glyoxalase II to form free hydroxyacids and simultaneously regenerate glutathione. The glyoxalase system has been found in all organisms studied to date; however, its exact role in the cell has still not been clearly defined. Although glyoxalase I and II can utilize a number of 2-oxoaldehydes, the primary physiological substrate of the glyoxalase system appears to be methylglyoxal (MG), a cytotoxic compound formed primarily as a byproduct of carbohydrate and lipid metabolism [PMID 2021650, 7213621, 8805566]. MG is both mutagenic and cytotoxic: it reacts with DNA to form modified guanylate residues and interstrand crosslinks; MG also reacts with proteins to form glycosylamine derivatives of arginine and lysine and hemithioacetals with cysteines. Therefore it has been postulated that one of the main roles of the glyoxalase system is the glutathione-based detoxification of MG.
